One subsystem of Gut microbiome atlas model msp_0549, a genome-scale metabolic model of unclassified Prevotella (metagenomic species pangenome msp_0549): 20 reactions.
The model file names no subsystems; reactions are grouped by the subsystem or pathway that their identifiers have in BiGG, VMH, KEGG or MetaCyc, so a group may be only a fragment of its pathway.

1. 2-Oxoglutaramate amidohydrolase, EC 3.5.1.3
   H2O + 2-Oxoglutaramate => NH3 + 2-Oxoglutarate  (cytosol)

2. L-Glutamate:NADP+ oxidoreductase (transaminating), EC 1.4.1.13
   NADPH + 2-Oxoglutarate + L-Glutamine + H+ => NADP + 2 L-Glutamate  (cytosol)

3. L-Glutamate:ammonia ligase (ADP-forming), EC 6.3.1.2
   ATP + NH3 + L-Glutamate => ADP + Phosphate + L-Glutamine + H+  (cytosol)

4. L-Glutamine amidohydrolase, EC 3.5.1.2, 3.5.1.38, 6.3.5.5
   H2O + L-Glutamine => NH3 + L-Glutamate  (cytosol)

5. L-Aspartate:2-oxoglutarate aminotransferase, EC 2.6.1.1
   2-Oxoglutarate + L-Aspartate <=> L-Glutamate + Oxaloacetate  (cytosol)

6. 4-Aminobutanoate:2-oxoglutarate aminotransferase, EC 2.6.1.19
   2-Oxoglutarate + GABA <=> L-Glutamate + 4-Oxobutanoate  (cytosol)

7. Succinate-semialdehyde:NAD+ oxidoreductase, EC 1.2.1.16, 1.2.1.24
   H2O + NAD + 4-Oxobutanoate => NADH + Succinate + 2 H+  (cytosol)

8. Succinate-semialdehyde:NADP+ oxidoreductase, EC 1.2.1.16
   H2O + NADP + 4-Oxobutanoate => NADPH + Succinate + 2 H+  (cytosol)

9. L-aspartate:L-glutamine amido-ligase (AMP-forming), EC 6.3.5.4
   H2O + ATP + L-Aspartate + L-Glutamine => PPi + AMP + L-Glutamate + L-Asparagine  (cytosol)

10. L-Asparagine amidohydrolase, EC 3.5.1.1, 3.5.1.38
   H2O + L-Asparagine => NH3 + L-Aspartate  (cytosol)

11. L-Aspartic acid:oxygen oxidoreductase (deaminating), EC 1.4.3.2, 1.4.3.16
   H2O + O2 + L-Aspartate => NH3 + H2O2 + Oxaloacetate  (cytosol)

12. L-Aspartate 4-carboxy-lyase, EC 4.1.1.12
   L-Aspartate + H+ => CO2 + L-Alanine  (cytosol)

13. L-Aspartate:ammonia ligase (AMP-forming), EC 6.3.1.1
   ATP + NH3 + L-Aspartate => PPi + AMP + L-Asparagine  (cytosol)

14. L-Aspartate ammonia-lyase, EC 3.5.1.38, 4.3.1.1
   L-Aspartate => NH3 + Fumarate  (cytosol)

15. L-Citrulline:L-aspartate ligase (AMP-forming), EC 6.3.4.5
   ATP + L-Aspartate + Citrulline <=> PPi + AMP + L-Argininosuccinate  (cytosol)

16. N-(L-Argininosuccinate) arginie-lyase, EC 4.3.2.1
   L-Argininosuccinate => L-Arginine + Fumarate  (cytosol)

17. L-Glutamine:D-fructose-6-phosphate aminotransferase (hexose, EC 2.6.1.16
   L-Glutamine + D-fructose-6-phosphate => L-Glutamate + D-Glucosamine phosphate  (cytosol)

18. L-Glutamate:NADP+ oxidoreductase (deaminating), EC 1.4.1.3, 1.4.1.4
   NADPH + NH3 + 2-Oxoglutarate + H+ => H2O + NADP + L-Glutamate  (cytosol)

19. 2-Oxosuccinamate amidohydrolase, EC 3.5.1.3
   H2O + 2-Oxosuccinamate => NH3 + Oxaloacetate  (cytosol)

20. L-Alanine:NAD+ oxidoreductase (deaminating), EC 1.4.1.1
   NADH + NH3 + Pyruvate + H+ => H2O + NAD + L-Alanine  (cytosol)

Subsystem: Alanine, aspartate and glutamate metabolism